Organism: Desulfobacter latus. Proteins placed by automatic annotation (unreviewed entries).

Sub-pathway: FMN from riboflavin (ATP route)
Step 1 of 1: riboflavin kinase (EC 2.7.1.26); FAD synthase (EC 2.7.7.2). Genes: HXW94_10290 (A0A850T2P2)
  riboflavin + ATP = FMN + ADP + H(+) [RHEA:14357]
  FMN + ATP + H(+) = FAD + diphosphate [RHEA:17237]

Pathway: FMN biosynthesis (cofactor biosynthesis) in Desulfobacter latus.
